One subsystem of EMBL GEMs Micromonospora cremea DSM 45599, a genome-scale metabolic model of Micromonospora cremea DSM 45599: 90 reactions and 22 genes.
The model file names no subsystems; reactions are grouped by the subsystem or pathway that their identifiers have in BiGG, VMH, KEGG or MetaCyc, so a group may be only a fragment of its pathway.

1. 2-acyl-glycerophospho-ethanolamine acyltransferase (n-C12:0)
   2-Acyl-sn-glycero-3-phosphoethanolamine (n-C12:0) + ATP + Dodecanoate (n-C12:0) => AMP + Phosphatidylethanolamine (didodecanoyl, n-C12:0) + Diphosphate  (cytosol)
   Genes: WP_074311436.1 or WP_074318954.1

2. 2-acyl-glycerophospho-glycerol acyltransferase (n-C12:0)
   2-Acyl-sn-glycero-3-phosphoglycerol (n-C12:0) + ATP + Dodecanoate (n-C12:0) => AMP + Phosphatidylglycerol (didodecanoyl, n-C12:0) + Diphosphate  (cytosol)
   Genes: WP_074311436.1 or WP_074318954.1

3. 2-acyl-glycerophospho-glycerol acyltransferase (n-C14:0)
   2-Acyl-sn-glycero-3-phosphoglycerol (n-C14:0) + ATP + Tetradecanoate (n-C14:0) => AMP + Phosphatidylglycerol (ditetradecanoyl, n-C14:0) + Diphosphate  (cytosol)
   Genes: WP_074311436.1 or WP_074318954.1

4. Acyl-(acyl carrier protein):phosphate acyltransferase (C12:0)
   Dodecanoyl-ACP (n-C12:0ACP) + H+ + Phosphate => Acyl carrier protein + Dodecanoly-phosphate (n-C12:0)  (cytosol)
   Genes: WP_074317733.1

5. Acyl-phosphate:glycerol-3-phosphate acyltransferase (C12:0)
   Dodecanoly-phosphate (n-C12:0) + Glycerol 3-phosphate => 1-dodecanoyl-sn-glycerol 3-phosphate + H+ + Phosphate  (cytosol)

6. 1-tetradecanoyl-sn-glycerol 3-phosphate O-acyltransferase (n-C12:0), EC 2.3.1.51
   1-dodecanoyl-sn-glycerol 3-phosphate + Dodecanoyl-ACP (n-C12:0ACP) => Acyl carrier protein + 1,2-didodecanoyl-sn-glycerol 3-phosphate  (cytosol)
   Genes: WP_074310045.1

7. CDP-diacylglycerol synthetase (n-C12:0), EC 2.7.7.41
   CTP + H+ + 1,2-didodecanoyl-sn-glycerol 3-phosphate => CDP-1,2-didodecanoylglycerol + Diphosphate  (cytosol)
   Genes: WP_074317902.1

8. Phosphatidylserine syntase (n-C12:0), EC 2.7.8.8
   CDP-1,2-didodecanoylglycerol + L-Serine => CMP + H+ + Phosphatidylserine (didodecanoyl, n-C12:0)  (cytosol)
   Genes: WP_074314446.1

9. Phosphatidylserine decarboxylase (n-C12:0), EC 4.1.1.65
   H+ + Phosphatidylserine (didodecanoyl, n-C12:0) => CO2 + Phosphatidylethanolamine (didodecanoyl, n-C12:0)  (cytosol)
   Genes: WP_074314444.1

10. Acyl-(acyl carrier protein):phosphate acyltransferase (C14:0)
   H+ + Myristoyl-ACP (n-C14:0ACP) + Phosphate => Acyl carrier protein + Tetradecanoyl-phosphate (n-C14:0)  (cytosol)
   Genes: WP_074317733.1

11. Acyl-phosphate:glycerol-3-phosphate acyltransferase (C14:0)
   Glycerol 3-phosphate + Tetradecanoyl-phosphate (n-C14:0) => 1-tetradecanoyl-sn-glycerol 3-phosphate + H+ + Phosphate  (cytosol)

12. 1-tetradecanoyl-sn-glycerol 3-phosphate O-acyltransferase (n-C14:0), EC 2.3.1.51
   1-tetradecanoyl-sn-glycerol 3-phosphate + Myristoyl-ACP (n-C14:0ACP) => Acyl carrier protein + 1,2-ditetradecanoyl-sn-glycerol 3-phosphate  (cytosol)
   Genes: WP_074310045.1

13. CDP-diacylglycerol synthetase (n-C14:0), EC 2.7.7.41
   CTP + H+ + 1,2-ditetradecanoyl-sn-glycerol 3-phosphate => CDP-1,2-ditetradecanoylglycerol + Diphosphate  (cytosol)
   Genes: WP_074317902.1

14. Phosphatidylserine syntase (n-C14:0)
   CDP-1,2-ditetradecanoylglycerol + L-Serine => CMP + H+ + Phosphatidylserine (ditetradecanoyl, n-C14:0)  (cytosol)
   Genes: WP_074314446.1

15. Phosphatidylserine decarboxylase (n-C14:0)
   H+ + Phosphatidylserine (ditetradecanoyl, n-C14:0) => CO2 + Phosphatidylethanolamine (ditetradecanoyl, n-C14:0)  (cytosol)
   Genes: WP_074314444.1

16. Acyl-(acyl carrier protein):phosphate acyltransferase (C14:1)
   H+ + Phosphate + Cis-tetradec-7-enoyl-[acyl-carrier protein] (n-C14:1) => Acyl carrier protein + Tetradecanoyl-phosphate (n-C14:1)  (cytosol)
   Genes: WP_074317733.1

17. Acyl-phosphate:glycerol-3-phosphate acyltransferase (C14:1)
   Glycerol 3-phosphate + Tetradecanoyl-phosphate (n-C14:1) => 1-tetradec-7-enoyl-sn-glycerol 3-phosphate + H+ + Phosphate  (cytosol)

18. 1-tetradec-7-enoyl-sn-glycerol 3-phosphate O-acyltransferase (n-C14:1), EC 2.3.1.51
   1-tetradec-7-enoyl-sn-glycerol 3-phosphate + Cis-tetradec-7-enoyl-[acyl-carrier protein] (n-C14:1) => Acyl carrier protein + 1,2-ditetradec-7-enoyl-sn-glycerol 3-phosphate  (cytosol)
   Genes: WP_074310045.1

19. Acyl-(acyl carrier protein):phosphate acyltransferase (C16:0)
   H+ + Palmitoyl-ACP (n-C16:0ACP) + Phosphate => Acyl carrier protein + Hexadecanoyl-phosphate (n-C16:0)  (cytosol)
   Genes: WP_074317733.1

20. Acyl-phosphate:glycerol-3-phosphate acyltransferase (C16:0)
   Glycerol 3-phosphate + Hexadecanoyl-phosphate (n-C16:0) => 1-hexadecanoyl-sn-glycerol 3-phosphate + H+ + Phosphate  (cytosol)

21. 1-hexadecanoyl-sn-glycerol 3-phosphate O-acyltransferase (n-C16:0), EC 2.3.1.51
   1-hexadecanoyl-sn-glycerol 3-phosphate + Palmitoyl-ACP (n-C16:0ACP) => Acyl carrier protein + 1,2-dihexadecanoyl-sn-glycerol 3-phosphate  (cytosol)
   Genes: WP_074310045.1 or WP_074313124.1 or WP_074314153.1 or WP_074318954.1

22. CDP-diacylglycerol synthetase (n-C16:0), EC 2.7.7.41
   CTP + H+ + 1,2-dihexadecanoyl-sn-glycerol 3-phosphate => CDP-1,2-dihexadecanoylglycerol + Diphosphate  (cytosol)
   Genes: WP_074317902.1 or WP_084757647.1

23. CDPPT160
   CDP-1,2-dihexadecanoylglycerol + Myo-Inositol => CMP + H+ + Phosphatidyl 1D myo inositol  (cytosol)
   Genes: WP_074318493.1

24. Phosphatidylglycerol synthase (n-C16:0), EC 2.7.8.5
   CDP-1,2-dihexadecanoylglycerol + Glycerol 3-phosphate => CMP + H+ + Phosphatidylglycerophosphate (dihexadecanoyl, n-C16:0)  (cytosol)
   Genes: WP_074310216.1 or WP_074317957.1

25. Phosphatidylserine syntase (n-C16:0), EC 2.7.8.8
   CDP-1,2-dihexadecanoylglycerol + L-Serine => CMP + H+ + Phosphatidylserine (dihexadecanoyl, n-C16:0)  (cytosol)
   Genes: WP_074314446.1

26. Phosphatidylserine decarboxylase (n-C16:0), EC 4.1.1.65
   H+ + Phosphatidylserine (dihexadecanoyl, n-C16:0) => CO2 + Phosphatidylethanolamine (dihexadecanoyl, n-C16:0)  (cytosol)
   Genes: WP_074314444.1

27. Phosphatidate phosphatase (n-C16:0), EC 3.1.3.4
   H2O + 1,2-dihexadecanoyl-sn-glycerol 3-phosphate => 1,2-Diacyl-sn-glycerol (dihexadecanoyl, n-C16:0) + Phosphate  (cytosol)
   Genes: WP_074307889.1

28. Diacylglycerol kinase (n-C16:0), EC 2.7.1.107
   1,2-Diacyl-sn-glycerol (dihexadecanoyl, n-C16:0) + ATP => ADP + H+ + 1,2-dihexadecanoyl-sn-glycerol 3-phosphate  (cytosol)
   Genes: WP_074314193.1

29. Acyl-(acyl carrier protein):phosphate acyltransferase (C16:1)
   H+ + Cis-hexadec-9-enoyl-[acyl-carrier protein] (n-C16:1) + Phosphate => Acyl carrier protein + Hexadecanoyl-phosphate (n-C16:1)  (cytosol)
   Genes: WP_074317733.1

30. Acyl-phosphate:glycerol-3-phosphate acyltransferase (C16:1)
   Glycerol 3-phosphate + Hexadecanoyl-phosphate (n-C16:1) => 1-hexadec-9-enoyl-sn-glycerol 3-phosphate + H+ + Phosphate  (cytosol)

31. 1-hexadec-7-enoyl-sn-glycerol 3-phosphate O-acyltransferase (n-C16:1), EC 2.3.1.51
   1-hexadec-9-enoyl-sn-glycerol 3-phosphate + Cis-hexadec-9-enoyl-[acyl-carrier protein] (n-C16:1) => Acyl carrier protein + 1,2-dihexadec-9-enoyl-sn-glycerol 3-phosphate  (cytosol)
   Genes: WP_074310045.1 or WP_074318954.1

32. CDP-diacylglycerol synthetase (n-C16:1), EC 2.7.7.41
   CTP + H+ + 1,2-dihexadec-9-enoyl-sn-glycerol 3-phosphate => CDP-1,2-dihexadec-9-enoylglycerol + Diphosphate  (cytosol)
   Genes: WP_074317902.1

33. Phosphatidylserine syntase (n-C16:1), EC 2.7.8.8
   CDP-1,2-dihexadec-9-enoylglycerol + L-Serine => CMP + H+ + Phosphatidylserine (dihexadec-9-enoyl, n-C16:1)  (cytosol)
   Genes: WP_074314446.1

34. Phosphatidylserine decarboxylase (n-C16:1), EC 4.1.1.65
   H+ + Phosphatidylserine (dihexadec-9-enoyl, n-C16:1) => CO2 + Phosphatidylethanolamine (dihexadec-9enoyl, n-C16:1)  (cytosol)
   Genes: WP_074314444.1

35. Acyl-(acyl carrier protein):phosphate acyltransferase (C18:0)
   H+ + Octadecanoyl-ACP (n-C18:0ACP) + Phosphate => Acyl carrier protein + Octadecanoyl-phosphate (n-C18:0)  (cytosol)
   Genes: WP_074317733.1

36. Acyl-phosphate:glycerol-3-phosphate acyltransferase (C18:0)
   Glycerol 3-phosphate + Octadecanoyl-phosphate (n-C18:0) => 1-octadecanoyl-sn-glycerol 3-phosphate + H+ + Phosphate  (cytosol)

37. 1-octadecanoyl-sn-glycerol 3-phosphate O-acyltransferase (n-C18:0), EC 2.3.1.51
   1-octadecanoyl-sn-glycerol 3-phosphate + Octadecanoyl-ACP (n-C18:0ACP) => Acyl carrier protein + 1,2-dioctadecanoyl-sn-glycerol 3-phosphate  (cytosol)
   Genes: WP_074310045.1 or WP_074318954.1

38. CDP-diacylglycerol synthetase (n-C18:0), EC 2.7.7.41
   CTP + H+ + 1,2-dioctadecanoyl-sn-glycerol 3-phosphate => CDP-1,2-dioctadecanoylglycerol + Diphosphate  (cytosol)
   Genes: WP_074317902.1

39. Phosphatidylserine syntase (n-C18:0), EC 2.7.8.8
   CDP-1,2-dioctadecanoylglycerol + L-Serine => CMP + H+ + Phosphatidylserine (dioctadecanoyl, n-C18:0)  (cytosol)
   Genes: WP_074314446.1

40. Phosphatidylserine decarboxylase (n-C18:0), EC 4.1.1.65
   H+ + Phosphatidylserine (dioctadecanoyl, n-C18:0) => CO2 + Phosphatidylethanolamine (dioctadecanoyl, n-C18:0)  (cytosol)
   Genes: WP_074314444.1

41. Acyl-(acyl carrier protein):phosphate acyltransferase (C18:1)
   H+ + Cis-octadec-11-enoyl-[acyl-carrier protein] (n-C18:1) + Phosphate => Acyl carrier protein + Octadecanoyl-phosphate (n-C18:1)  (cytosol)
   Genes: WP_074317733.1

42. Acyl-phosphate:glycerol-3-phosphate acyltransferase (C18:1)
   Glycerol 3-phosphate + Octadecanoyl-phosphate (n-C18:1) => 1-octadec-11-enoyl-sn-glycerol 3-phosphate + H+ + Phosphate  (cytosol)

43. 1-octadec-7-enoyl-sn-glycerol 3-phosphate O-acyltransferase (n-C18:1), EC 2.3.1.51
   1-octadec-11-enoyl-sn-glycerol 3-phosphate + Cis-octadec-11-enoyl-[acyl-carrier protein] (n-C18:1) => Acyl carrier protein + 1,2-dioctadec-11-enoyl-sn-glycerol 3-phosphate  (cytosol)
   Genes: WP_074310045.1 or WP_074318954.1

44. CDP-diacylglycerol synthetase (n-C18:1), EC 2.7.7.41
   CTP + H+ + 1,2-dioctadec-11-enoyl-sn-glycerol 3-phosphate => CDP-1,2-dioctadec-11-enoylglycerol + Diphosphate  (cytosol)
   Genes: WP_074317902.1

45. Phosphatidylserine syntase (n-C18:1), EC 2.7.8.8
   CDP-1,2-dioctadec-11-enoylglycerol + L-Serine => CMP + H+ + Phosphatidylserine (dioctadec-11-enoyl, n-C18:1)  (cytosol)
   Genes: WP_074314446.1

46. Phosphatidylserine decarboxylase (n-C18:1), EC 4.1.1.65
   H+ + Phosphatidylserine (dioctadec-11-enoyl, n-C18:1) => CO2 + Phosphatidylethanolamine (dioctadec-11-enoyl, n-C18:1)  (cytosol)
   Genes: WP_074314444.1

47. Aldose reductase (acetol)
   Acetol + H+ + NADH => (R)-Propane-1,2-diol + NAD+  (cytosol)

48. Diacylglycerol kinase (n-C14:1)
   1,2-Diacyl-sn-glycerol (ditetradec-7-enoyl, n-C14:1) + ATP => ADP + H+ + 1,2-ditetradec-7-enoyl-sn-glycerol 3-phosphate  (cytosol)
   Genes: WP_074314193.1

49. Diacylglycerol kinase (n-C16:1)
   1,2-Diacyl-sn-glycerol (dihexadec-9-enoyl, n-C16:1) + ATP => ADP + H+ + 1,2-dihexadec-9-enoyl-sn-glycerol 3-phosphate  (cytosol)
   Genes: WP_074314193.1

50. Lysophospholipase L2 (2-acylglycerophosphotidate, n-C14:1), EC 3.1.1.5
   2-tetradec-7-enoyl-sn-glycerol 3-phosphate + H2O => Glycerol 3-phosphate + 2 H+ + Tetradecenoate (n-C14:1)  (cytosol)

51. Glycerol-3-phosphate dehydrogenase (NAD), EC 1.1.1.94
   Glycerol 3-phosphate + NAD+ <=> Dihydroxyacetone phosphate + H+ + NADH  (cytosol)
   Genes: WP_074311421.1 or WP_074317696.1 or WP_074318969.1

52. 2-acyl-glycerophospho-ethanolamine acyltransferase (n-C14:1)
   2-Acyl-sn-glycero-3-phosphoethanolamine (n-C14:1) + ATP + Tetradecenoate (n-C14:1) => AMP + Phosphatidylethanolamine (ditetradec-7-enoyl, n-C14:1) + Diphosphate  (cytosol)
   Genes: WP_074311436.1 or WP_074318954.1

53. 2-acyl-glycerophospho-glycerol acyltransferase (n-C14:1)
   2-Acyl-sn-glycero-3-phosphoglycerol (n-C14:1) + ATP + Tetradecenoate (n-C14:1) => AMP + Phosphatidylglycerol (ditetradec-7-enoyl, n-C14:1) + Diphosphate  (cytosol)
   Genes: WP_074311436.1 or WP_074318954.1

54. Lysophospholipase L2 (2-acylglycerophosphoethanolamine, n-C16:0), EC 3.1.1.5
   2-Acyl-sn-glycero-3-phosphoethanolamine (n-C16:0) + H2O => Sn-Glycero-3-phosphoethanolamine + H+ + Hexadecanoate (n-C16:0)  (cytosol)
   Genes: WP_074313589.1

55. Glycerophosphodiester phosphodiesterase (Glycerophosphoethanolamine), EC 3.1.4.46
   Sn-Glycero-3-phosphoethanolamine + H2O => Ethanolamine + Glycerol 3-phosphate + H+  (cytosol)
   Genes: WP_074309079.1 or WP_074310042.1 or WP_074315435.1

56. 2-acyl-glycerophospho-glycerol acyltransferase (n-C16:0)
   2-Acyl-sn-glycero-3-phosphoglycerol (n-C16:0) + ATP + Hexadecanoate (n-C16:0) => AMP + Phosphatidylglycerol (dihexadecanoyl, n-C16:0) + Diphosphate  (cytosol)
   Genes: WP_074311436.1 or WP_074318954.1

57. Lysophospholipase L2 (2-acylglycerophosphoethanolamine, n-C16:1)
   2-Acyl-sn-glycero-3-phosphoethanolamine (n-C16:1) + H2O => Sn-Glycero-3-phosphoethanolamine + H+ + Hexadecenoate (n-C16:1)  (cytosol)

58. 2-acyl-glycerophospho-ethanolamine acyltransferase (n-C16:1)
   2-Acyl-sn-glycero-3-phosphoethanolamine (n-C16:1) + ATP + Hexadecenoate (n-C16:1) => AMP + Phosphatidylethanolamine (dihexadec-9enoyl, n-C16:1) + Diphosphate  (cytosol)
   Genes: WP_074311436.1 or WP_074318954.1

59. 2-acyl-glycerophospho-glycerol acyltransferase (n-C16:1)
   2-Acyl-sn-glycero-3-phosphoglycerol (n-C16:1) + ATP + Hexadecenoate (n-C16:1) => AMP + Phosphatidylglycerol (dihexadec-9-enoyl, n-C16:1) + Diphosphate  (cytosol)
   Genes: WP_074311436.1 or WP_074318954.1

60. Lysophospholipase L2 (2-acylglycerophosphoethanolamine, n-C18:0), EC 3.1.1.5
   2-Acyl-sn-glycero-3-phosphoethanolamine (n-C18:0) + H2O => Sn-Glycero-3-phosphoethanolamine + H+ + Octadecanoate (n-C18:0)  (cytosol)
   Genes: WP_074313589.1

61. 2-acyl-glycerophospho-glycerol acyltransferase (n-C18:0)
   2-Acyl-sn-glycero-3-phosphoglycerol (n-C18:0) + ATP + Octadecanoate (n-C18:0) => AMP + Phosphatidylglycerol (dioctadecanoyl, n-C18:0) + Diphosphate  (cytosol)
   Genes: WP_074311436.1 or WP_074318954.1

62. Lysophospholipase L2 (2-acylglycerophosphoethanolamine, n-C18:1)
   2-Acyl-sn-glycero-3-phosphoethanolamine (n-C18:1) + H2O => Sn-Glycero-3-phosphoethanolamine + H+ + Octadecenoate (n-C18:1)  (cytosol)

63. 2-acyl-glycerophospho-glycerol acyltransferase (n-C18:1)
   2-Acyl-sn-glycero-3-phosphoglycerol (n-C18:1) + ATP + Octadecenoate (n-C18:1) => AMP + Phosphatidylglycerol (dioctadec-11-enoyl, n-C18:1) + Diphosphate  (cytosol)
   Genes: WP_074311436.1 or WP_074318954.1

64. Lysophospholipase L2 (2-acylglycerophosphoglycerol, n-C16:0)
   2-Acyl-sn-glycero-3-phosphoglycerol (n-C16:0) + H2O => Glycerophosphoglycerol + H+ + Hexadecanoate (n-C16:0)  (cytosol)

65. Glycerophosphodiester phosphodiesterase (Glycerophosphoglycerol), EC 3.1.4.46
   Glycerophosphoglycerol + H2O => Glycerol + Glycerol 3-phosphate + H+  (cytosol)
   Genes: WP_074309079.1

66. Phosphatidate phosphatase (periplasmic, n-C14:1)
   H2O + 1,2-ditetradec-7-enoyl-sn-glycerol 3-phosphate => 1,2-Diacyl-sn-glycerol (ditetradec-7-enoyl, n-C14:1) + Phosphate  (periplasm)

67. Phosphatidate phosphatase (periplasmic, n-C16:1)
   H2O + 1,2-dihexadec-9-enoyl-sn-glycerol 3-phosphate => 1,2-Diacyl-sn-glycerol (dihexadec-9-enoyl, n-C16:1) + Phosphate  (periplasm)

68. Phosphatidylglycerol phosphate phosphatase (periplasm, n-C16:0), EC 3.1.3.27
   H2O + Phosphatidylglycerophosphate (dihexadecanoyl, n-C16:0) => Phosphatidylglycerol (dihexadecanoyl, n-C16:0) + Phosphate  (periplasm)

69. Phospholipase A1 (phosphatidylglycerol, n-C16:0) (periplasm)
   H2O + Phosphatidylglycerol (dihexadecanoyl, n-C16:0) => 2-Acyl-sn-glycero-3-phosphoglycerol (n-C16:0) + H+ + Hexadecanoate (n-C16:0)  (periplasm)

70. Phospholipase A1 (phosphatidate, n-C14:1) (periplasm), EC 3.1.1.32
   H2O + 1,2-ditetradec-7-enoyl-sn-glycerol 3-phosphate => 2-tetradec-7-enoyl-sn-glycerol 3-phosphate + Tetradecenoate (n-C14:1)  (periplasm)

71. Phospholipase A1 (phosphatidylethanolamine, n-C12:0) (periplasm)
   H2O + Phosphatidylethanolamine (didodecanoyl, n-C12:0) => 2-Acyl-sn-glycero-3-phosphoethanolamine (n-C12:0) + Dodecanoate (n-C12:0) + H+  (periplasm)

72. Phospholipase A1 (phosphatidylethanolamine, n-C14:1) (periplasm)
   H2O + Phosphatidylethanolamine (ditetradec-7-enoyl, n-C14:1) => 2-Acyl-sn-glycero-3-phosphoethanolamine (n-C14:1) + H+ + Tetradecenoate (n-C14:1)  (periplasm)

73. Phospholipase A1 (phosphatidylethanolamine, n-C16:0) (periplasm), EC 3.1.1.32
   H2O + Phosphatidylethanolamine (dihexadecanoyl, n-C16:0) => 2-Acyl-sn-glycero-3-phosphoethanolamine (n-C16:0) + H+ + Hexadecanoate (n-C16:0)  (periplasm)

74. Phospholipase A1 (phosphatidylethanolamine, n-C16:1) (periplasm)
   H2O + Phosphatidylethanolamine (dihexadec-9enoyl, n-C16:1) => 2-Acyl-sn-glycero-3-phosphoethanolamine (n-C16:1) + H+ + Hexadecenoate (n-C16:1)  (periplasm)

75. Phospholipase A1 (phosphatidylethanolamine, n-C18:0) (periplasm), EC 3.1.1.32
   H2O + Phosphatidylethanolamine (dioctadecanoyl, n-C18:0) => 2-Acyl-sn-glycero-3-phosphoethanolamine (n-C18:0) + H+ + Octadecanoate (n-C18:0)  (periplasm)

76. Phospholipase A1 (phosphatidylethanolamine, n-C18:1) (periplasm)
   H2O + Phosphatidylethanolamine (dioctadec-11-enoyl, n-C18:1) => 2-Acyl-sn-glycero-3-phosphoethanolamine (n-C18:1) + H+ + Octadecenoate (n-C18:1)  (periplasm)

77. Phospholipase A1 (phosphatidylglycerol, n-C12:0) (periplasm)
   H2O + Phosphatidylglycerol (didodecanoyl, n-C12:0) => 2-Acyl-sn-glycero-3-phosphoglycerol (n-C12:0) + Dodecanoate (n-C12:0) + H+  (periplasm)

78. Phospholipase A1 (phosphatidylglycerol, n-C14:0) (periplasm)
   H2O + Phosphatidylglycerol (ditetradecanoyl, n-C14:0) => 2-Acyl-sn-glycero-3-phosphoglycerol (n-C14:0) + H+ + Tetradecanoate (n-C14:0)  (periplasm)

79. Phospholipase A1 (phosphatidylglycerol, n-C14:1) (periplasm)
   H2O + Phosphatidylglycerol (ditetradec-7-enoyl, n-C14:1) => 2-Acyl-sn-glycero-3-phosphoglycerol (n-C14:1) + H+ + Tetradecenoate (n-C14:1)  (periplasm)

80. Phospholipase A1 (phosphatidylglycerol, n-C16:1) (periplasm)
   H2O + Phosphatidylglycerol (dihexadec-9-enoyl, n-C16:1) => 2-Acyl-sn-glycero-3-phosphoglycerol (n-C16:1) + H+ + Hexadecenoate (n-C16:1)  (periplasm)

81. Phospholipase A1 (phosphatidylglycerol, n-C18:0) (periplasm)
   H2O + Phosphatidylglycerol (dioctadecanoyl, n-C18:0) => 2-Acyl-sn-glycero-3-phosphoglycerol (n-C18:0) + H+ + Octadecanoate (n-C18:0)  (periplasm)

82. Phospholipase A1 (phosphatidylglycerol, n-C18:1) (periplasm)
   H2O + Phosphatidylglycerol (dioctadec-11-enoyl, n-C18:1) => 2-Acyl-sn-glycero-3-phosphoglycerol (n-C18:1) + H+ + Octadecenoate (n-C18:1)  (periplasm)

83. Phospholipase A2 (phosphatidylethanolamine, n-C12:0) (periplasm)
   H2O + Phosphatidylethanolamine (didodecanoyl, n-C12:0) => 1-Acyl-sn-glycero-3-phosphoethanolamine (n-C12:0) + Dodecanoate (n-C12:0) + H+  (periplasm)

84. Lysophospholipase L1 (2-acylglycerophosphoethanolamine, n-C12:0) (periplasm)
   1-Acyl-sn-glycero-3-phosphoethanolamine (n-C12:0) + H2O => Dodecanoate (n-C12:0) + Sn-Glycero-3-phosphoethanolamine + H+  (periplasm)

85. Phospholipase A2 (phosphatidylethanolamine, n-C14:0) (periplasm)
   H2O + Phosphatidylethanolamine (ditetradecanoyl, n-C14:0) => 1-Acyl-sn-glycero-3-phosphoethanolamine (n-C14:0) + H+ + Tetradecanoate (n-C14:0)  (periplasm)

86. Lysophospholipase L1 (2-acylglycerophosphoethanolamine, n-C14:0) (periplasm)
   1-Acyl-sn-glycero-3-phosphoethanolamine (n-C14:0) + H2O => Sn-Glycero-3-phosphoethanolamine + H+ + Tetradecanoate (n-C14:0)  (periplasm)

87. CDP-Diacylglycerol pyrophostatase (C16:0, C19:0)
   H2O + Cdp diacylglycerol (C16:0, C19:0) => CMP + 2 H+ + 1,2-sn-glycerol 3-phosphate  (cytosol)

88. CDP-diacylglycerol synthetase (C16:0, C19:0)
   CTP + H+ + 1,2-sn-glycerol 3-phosphate => Diphosphate + Cdp diacylglycerol (C16:0, C19:0)  (cytosol)
   Genes: WP_084757647.1

89. CDAPPA190
   H2O + Cdp diacylglycerol (C19:0, C19:0) => CMP + 2 H+ + 1,2-sn-glycerol 3-phosphate  (cytosol)

90. DASYN190190
   CTP + H+ + 1,2-sn-glycerol 3-phosphate => Diphosphate + Cdp diacylglycerol (C19:0, C19:0)  (cytosol)
   Genes: WP_084757647.1

Genes: WP_074311436.1, WP_074318954.1, WP_074317733.1, WP_074310045.1, WP_074313124.1, WP_074314153.1, WP_074318493.1, WP_074314193.1, WP_074317902.1, WP_084757647.1, WP_074311421.1, WP_074317696.1, WP_074318969.1, WP_074309079.1, WP_074310042.1, WP_074315435.1, WP_074313589.1, WP_074307889.1, WP_074310216.1, WP_074317957.1, WP_074314444.1, WP_074314446.1

Subsystem: Glycerophospholipid metabolism